Organism: Caligus rogercresseyi. Proteins placed by automatic annotation (unreviewed entries).

Sub-pathway: acetoacetyl-CoA from succinyl-CoA
Step 1 of 1: 3-oxoacid CoA-transferase (EC 2.8.3.5). Genes: SCOT (C1BMM0)
  a 3-oxo acid + succinyl-CoA = a 3-oxoacyl-CoA + succinate [RHEA:24564]

Pathway: succinyl-CoA degradation (ketone metabolism) in Caligus rogercresseyi.
